Organism: Sclerotinia sclerotiorum 1980 UF-70. Proteins placed by automatic annotation (unreviewed entries).

Sub-pathway: 5-amino-1-(5-phospho-D-ribosyl)imidazole from N(2)-formyl-N(1)-(5-phospho-D-ribosyl)glycinamide
Step 1 of 2: phosphoribosylformylglycinamidine synthase (EC 6.3.5.3). Genes: SS1G_01816 (A7E936)
  N(2)-formyl-N(1)-(5-phospho-beta-D-ribosyl)glycinamide + L-glutamine + ATP + H2O = 2-formamido-N(1)-(5-O-phospho-beta-D-ribosyl)acetamidine + L-glutamate + ADP + phosphate + H(+) [RHEA:17129]
Step 2 of 2: phosphoribosylformylglycinamidine cyclo-ligase (EC 6.3.3.1); phosphoribosylamine--glycine ligase (EC 6.3.4.13). Genes: SS1G_00306 (A7E4T4)
  2-formamido-N(1)-(5-O-phospho-beta-D-ribosyl)acetamidine + ATP = 5-amino-1-(5-phospho-beta-D-ribosyl)imidazole + ADP + phosphate + H(+) [RHEA:23032]
  5-phospho-beta-D-ribosylamine + glycine + ATP = N(1)-(5-phospho-beta-D-ribosyl)glycinamide + ADP + phosphate + H(+) [RHEA:17453]

Sub-pathway: 5-amino-1-(5-phospho-D-ribosyl)imidazole-4-carboxylate from 5-amino-1-(5-phospho-D-ribosyl)imidazole (carboxylase route)
Step 1 of 1: phosphoribosylaminoimidazole carboxylase (EC 4.1.1.21). Genes: SS1G_09902 (A7EX43)
  5-amino-1-(5-phospho-D-ribosyl)imidazole-4-carboxylate + H(+) = 5-amino-1-(5-phospho-beta-D-ribosyl)imidazole + CO2 [RHEA:10792]

Sub-pathway: 5-amino-1-(5-phospho-D-ribosyl)imidazole-4-carboxamide from 5-amino-1-(5-phospho-D-ribosyl)imidazole-4-carboxylate
Step 2 of 2: adenylosuccinate lyase (EC 4.3.2.2). Genes: SS1G_02442 (A7EAV9)
  (2S)-2-[5-amino-1-(5-phospho-beta-D-ribosyl)imidazole-4-carboxamido]succinate = 5-amino-1-(5-phospho-beta-D-ribosyl)imidazole-4-carboxamide + fumarate [RHEA:23920]
  N(6)-(1,2-dicarboxyethyl)-AMP = fumarate + AMP [RHEA:16853]

Sub-pathway: IMP from 5-formamido-1-(5-phospho-D-ribosyl)imidazole-4-carboxamide
Step 1 of 1: IMP cyclohydrolase (EC 3.5.4.10); phosphoribosylaminoimidazolecarboxamide formyltransferase (EC 2.1.2.3). Genes: SS1G_12872 (A7F5J4)
  IMP + H2O = 5-formamido-1-(5-phospho-D-ribosyl)imidazole-4-carboxamide [RHEA:18445]
  (6R)-10-formyltetrahydrofolate + 5-amino-1-(5-phospho-beta-D-ribosyl)imidazole-4-carboxamide = 5-formamido-1-(5-phospho-D-ribosyl)imidazole-4-carboxamide + (6S)-5,6,7,8-tetrahydrofolate [RHEA:22192]

Sub-pathway: N(1)-(5-phospho-D-ribosyl)glycinamide from 5-phospho-alpha-D-ribose 1-diphosphate
Step 1 of 2: amidophosphoribosyltransferase (EC 2.4.2.14). Genes: SS1G_05300 (A7EJ07)
  5-phospho-beta-D-ribosylamine + L-glutamate + diphosphate = 5-phospho-alpha-D-ribose 1-diphosphate + L-glutamine + H2O [RHEA:14905]

Not placed at a step:
Other members. Genes: SS1G_03998 (A7EFA7)

Pathway: IMP biosynthesis via de novo pathway (purine metabolism) in Sclerotinia sclerotiorum 1980 UF-70.
